Reactions with no subsystem in Naumovozyma castellii (part 2 of 19)
Subsystem of ecModel_batch_improved (Yeast-Species-GEMs, ec_Naumovozyma_castellii_GEM), a genome-scale metabolic model of Naumovozyma castellii. It holds 3468 reactions and 634 genes.

- H+ [cytoplasm] + L-cysteine [cytoplasm] -> H+ [extracellular] + L-cysteine [extracellular]. L-cystine transport (reversible), encoded by G0V721_NAUCC or G0V7K2_NAUCC or G0VJY7_NAUCC or G0V566_NAUCC or G0VAE4_NAUCC or NCAS0B08580 or G0V828_NAUCC.
- H+ [extracellular] + L-cysteine [extracellular] -> H+ [cytoplasm] + L-cysteine [cytoplasm]. L-cystine transport, encoded by G0V721_NAUCC or G0V7K2_NAUCC or G0VJY7_NAUCC or G0V566_NAUCC or G0VAE4_NAUCC or NCAS0B08580 or G0V828_NAUCC.
- acetyl-CoA + L-cysteine -> CoA + H+ + N-acetyl-L-cysteine in the cytoplasm. Amino-Acid N-Acetyltransferase (reversible), no gene assigned. NOTES: added after the Biolog update (PR #149); bigg:RE2223M;N-acetyl-L-cysteine_S Source
- CoA + H+ + N-acetyl-L-cysteine -> acetyl-CoA + L-cysteine in the cytoplasm. Amino-Acid N-Acetyltransferase, no gene assigned. NOTES: added after the Biolog update (PR #149); bigg:RE2223M;N-acetyl-L-cysteine_S Source
- 2-methylbutanol + acetyl-CoA -> 2-methylbutyl acetate + CoA in the cytoplasm. alcohol acetyltransferase (2-methylbutanol) (EC 2.3.1.84), encoded by G0V702_NAUCC.
- 2-methylbutyl acetate [cytoplasm] -> 2-methylbutyl acetate [extracellular]. 2-methylbutyl transport, no gene assigned.
- acetyl-CoA + ethanol -> CoA + ethyl acetate in the cytoplasm. alcohol acetyltransferase (ethanol) (EC 2.3.1.84), encoded by G0V702_NAUCC.
- ethyl acetate + H2O -> acetate + ethanol + H+ in the cytoplasm. ethyl acetate-hydrolyzing esterase (EC 3.1.-.-), encoded by G0VJ44_NAUCC.
- ethanol [cytoplasm] -> ethanol [extracellular]. ethanol transport, no gene assigned.
- ethanol [extracellular] -> ethanol [cytoplasm]. ethanol transport (reversible), no gene assigned.
- ethanol [cytoplasm] -> ethanol [mitochondrion]. ethanol transport, mitochondrial, no gene assigned.
- ethanol [mitochondrion] -> ethanol [cytoplasm]. ethanol transport, mitochondrial (reversible), no gene assigned.
- ethyl acetate [cytoplasm] -> ethyl acetate [extracellular]. acetic ester transport, no gene assigned.
- acetyl-CoA + isoamylol -> CoA + isoamyl acetate in the cytoplasm. alcohol acetyltransferase (isoamyl alcohol) (EC 2.3.1.84), encoded by G0V702_NAUCC.
- H2O + isoamyl acetate -> acetate + H+ + isoamylol in the cytoplasm. isoamyl acetate-hydrolyzing esterase (EC 3.1.-.-), encoded by G0VJ44_NAUCC.
- isoamylol [cytoplasm] -> isoamylol [extracellular]. isoamyl alcohol transport, no gene assigned.
- isoamylol [extracellular] -> isoamylol [cytoplasm]. isoamyl alcohol transport (reversible), no gene assigned.
- isoamylol [cytoplasm] -> isoamylol [mitochondrion]. isoamyl alcohol transport, no gene assigned.
- isoamylol [mitochondrion] -> isoamylol [cytoplasm]. isoamyl alcohol transport (reversible), no gene assigned.
- isoamyl acetate [cytoplasm] -> isoamyl acetate [extracellular]. isoamyl acetate transport, no gene assigned.
- acetyl-CoA + isobutanol -> CoA + isobutyl acetate in the cytoplasm. alcohol acetyltransferase (isobutyl alcohol) (EC 2.3.1.84), encoded by G0V702_NAUCC.
- H2O + isobutyl acetate -> acetate + H+ + isobutanol in the cytoplasm. isobutyl acetate-hydrolyzing esterase (EC 3.1.-.-), encoded by G0VJ44_NAUCC.
- isobutanol [cytoplasm] -> isobutanol [extracellular]. isobutyl alcohol transport, no gene assigned.
- isobutanol [extracellular] -> isobutanol [cytoplasm]. isobutyl alcohol transport (reversible), no gene assigned.
- isobutanol [cytoplasm] -> isobutanol [mitochondrion]. isobutyl alcohol transport, no gene assigned.
- isobutanol [mitochondrion] -> isobutanol [cytoplasm]. isobutyl alcohol transport (reversible), no gene assigned.
- isobutyl acetate [cytoplasm] -> isobutyl acetate [extracellular]. isobutyl acetate transport, no gene assigned.
- 2-phenylethanol + acetyl-CoA -> CoA + phenethyl acetate in the cytoplasm. alcohol acetyltransferase (phenylethanol alcohol) (EC 2.3.1.84), encoded by G0V702_NAUCC.
- phenethyl acetate [cytoplasm] -> phenethyl acetate [extracellular]. phenethyl acetate transport, no gene assigned.
- acetyl-CoA + L-serine -> CoA + O-acetyl-L-serine in the cytoplasm. serine O-acetyltransferase, encoded by G0VK47_NAUCC and G0VHU3_NAUCC.
- O-acetyl-L-serine [cytoplasm] -> O-acetyl-L-serine [mitochondrion]. O-acetyl-L-serine transport, no gene assigned. NOTES: added after Gapfilling (PR #185); MNXR95416
- O-acetyl-L-serine [mitochondrion] -> O-acetyl-L-serine [cytoplasm]. O-acetyl-L-serine transport (reversible), no gene assigned. NOTES: added after Gapfilling (PR #185); MNXR95416
- acetyl-CoA [cytoplasm] -> acetyl-CoA [nucleus]. acetyl-CoA transport, no gene assigned.
- acetyl-CoA [nucleus] -> acetyl-CoA [cytoplasm]. acetyl-CoA transport (reversible), no gene assigned.
- acetyl-CoA + spermine -> CoA + H+ + N(1)-acetylspermine in the cytoplasm. diamine transaminase, encoded by G0VAI3_NAUCC.
- acetyl-CoA + spermidine -> CoA + H+ + N(1)-acetylspermidine in the cytoplasm. spermidine acetyltransferase, no gene assigned.
- acetyl-CoA + [protein]-L-lysine -> CoA + H+ + [protein]-N(6)-acetyl-L-lysine in the cytoplasm. D-amino-acid N-acetyltransferase HPA3 (DNT) (EC 2.3.1.36) (EC 2.3.1.48) (Histone and other protein acetyltransferase 3), encoded by NCAS0A09820. NOTES: added after new annotation (PR #142)
- CoA + H+ + [protein]-N(6)-acetyl-L-lysine -> acetyl-CoA + [protein]-L-lysine in the cytoplasm. D-amino-acid N-acetyltransferase HPA3 (DNT) (EC 2.3.1.36) (EC 2.3.1.48) (Histone and other protein acetyltransferase 3) (reversible), encoded by NCAS0A09820. NOTES: added after new annotation (PR #142)
- H+ [cytoplasm] + N-acetyl-L-cysteine [cytoplasm] -> H+ [extracellular] + N-acetyl-L-cysteine [extracellular]. Acetylcysteine transport via proton symport (reversible), no gene assigned. NOTES: added after the Biolog update (PR #149); seed:rxn12528;N-acetyl-L-cysteine_S Source
- H+ [extracellular] + N-acetyl-L-cysteine [extracellular] -> H+ [cytoplasm] + N-acetyl-L-cysteine [cytoplasm]. Acetylcysteine transport via proton symport, no gene assigned. NOTES: added after the Biolog update (PR #149); seed:rxn12528;N-acetyl-L-cysteine_S Source
- ATP [cytoplasm] + H2O [cytoplasm] + L-cysteine [extracellular] -> ADP [cytoplasm] + H+ [cytoplasm] + L-cysteine [cytoplasm] + phosphate [cytoplasm]. MNXR97026 (EC 3.6.3.21), encoded by G0VHD2_NAUCC.
- L-glycine + S-Substituted L-cysteine -> H2O + R-S-Cysteinylglycine in the cytoplasm. Cys-Gly metallodipeptidase DUG1 (EC 3.4.13.-) (Deficient in utilization of glutathione protein 1) (GSH degradosomal complex subunit DUG1) (reversible), encoded by G0VHA3_NAUCC. NOTES: added after new annotation (PR #142)
- H2O + R-S-Cysteinylglycine -> L-glycine + S-Substituted L-cysteine in the cytoplasm. Cys-Gly metallodipeptidase DUG1 (EC 3.4.13.-) (Deficient in utilization of glutathione protein 1) (GSH degradosomal complex subunit DUG1), encoded by G0VHA3_NAUCC. NOTES: added after new annotation (PR #142)
- L-glycine + tRNA(Ala) + 9.2593e-07 prot_G0VEZ5 -> H2O + Glycyl-tRNA(Ala) in the cytoplasm. D-aminoacyl-tRNA deacylase (DTD) (EC 3.1.1.96) (D-tyrosyl-tRNA(Tyr) deacylase) (Gly-tRNA(Ala) deacylase) (EC 3.1.1.-) (reversible) (No1), encoded by G0VEZ5_NAUCC.
- H2O + Glycyl-tRNA(Ala) + 9.2593e-07 prot_G0VEZ5 -> L-glycine + tRNA(Ala) in the cytoplasm. D-aminoacyl-tRNA deacylase (DTD) (EC 3.1.1.96) (D-tyrosyl-tRNA(Tyr) deacylase) (Gly-tRNA(Ala) deacylase) (EC 3.1.1.-) (No1), encoded by G0VEZ5_NAUCC.
- H+ [cytoplasm] + L-cysteinylglycine [cytoplasm] -> H+ [mitochondrion] + L-cysteinylglycine [mitochondrion]. L-cysteinylglycine transport, no gene assigned. NOTES: added after Gapfilling (PR #185); MNXR97002
- 2-oxoglutarate + L-cysteinylglycine -> H2O + N-(4-oxoglutarate)-L-cysteinylglycine in the mitochondrion. Deaminated glutathione amidase (dGSH amidase) (EC 3.5.1.-) (Nitrilase homolog 1) (reversible), encoded by G0V7T2_NAUCC. NOTES: added after new annotation (PR #142)
- H2O + N-(4-oxoglutarate)-L-cysteinylglycine -> 2-oxoglutarate + L-cysteinylglycine in the mitochondrion. Deaminated glutathione amidase (dGSH amidase) (EC 3.5.1.-) (Nitrilase homolog 1), encoded by G0V7T2_NAUCC. NOTES: added after new annotation (PR #142)
- H+ [mitochondrion] + L-cysteinylglycine [mitochondrion] -> H+ [cytoplasm] + L-cysteinylglycine [cytoplasm]. L-cysteinylglycine transport (reversible), no gene assigned. NOTES: added after Gapfilling (PR #185); MNXR97002
- nicotinamide + S-adenosyl-L-methionine + 3.9683e-05 prot_G0VE90 -> 1-methylnicotinamide + S-adenosyl-L-homocysteine in the cytoplasm. nicotinamide N-methyltransferase (No1), encoded by G0VE90_NAUCC.
- S-adenosyl-L-homocysteine [cytoplasm] -> S-adenosyl-L-homocysteine [mitochondrion]. S-adenosyl-L-homocysteine transport, no gene assigned.
- S-adenosyl-L-homocysteine [mitochondrion] -> S-adenosyl-L-homocysteine [cytoplasm]. S-adenosyl-L-homocysteine transport (reversible), no gene assigned.
- S-adenosyl-L-homocysteine [cytoplasm] -> S-adenosyl-L-homocysteine [endoplasmic reticulum membrane]. S-adenosyl-L-homocysteine transport, cytoplasm-ER membrane, no gene assigned.
- S-adenosyl-L-homocysteine [endoplasmic reticulum membrane] -> S-adenosyl-L-homocysteine [cytoplasm]. S-adenosyl-L-homocysteine transport, cytoplasm-ER membrane (reversible), no gene assigned.
- H+ + S-adenosyl-L-homocysteine + [cytochrome c]-N6-methyl-L-lysine -> S-adenosyl-L-methionine + [cytochrome c]-L-lysine in the cytoplasm. Cytochrome c lysine N-methyltransferase 1 (EC 2.1.1.59) (reversible), encoded by G0VJ31_NAUCC. NOTES: added after new annotation (PR #142)
- (2R,3S)-3-isopropylmalate + S-adenosyl-L-methionine -> 3-hydroxy-2-isopropyl-4-methoxy-4-oxobutanoate + S-adenosyl-L-homocysteine in the cytoplasm. 3-isopropylmalate 3-methyltransferase (EC 2.1.1.145), encoded by G0V5Y0_NAUCC.
- S-adenosyl-L-homocysteine + Protein C-terminal S-farnesyl-L-cysteine methyl ester + 0.00022222 prot_G0V8H0 -> S-adenosyl-L-methionine + Protein C-terminal S-farnesyl-L-cysteine in the cytoplasm. S-Adenosyl-L-methionine:protein-C-terminal-S-farnesyl-L-cysteine O-methyltransferase (reversible) (No1), encoded by G0V8H0_NAUCC.
- 2-(3-amino-3-carboxypropyl)-L-histidine + S-adenosyl-L-methionine -> 2-[3-carboxy-3-(methylammonio)propyl]-L-histidine + H+ + S-adenosyl-L-homocysteine in the cytoplasm. diphthine synthase (EC 2.1.1.314), encoded by G0V7J0_NAUCC.
- L-histidine + S-adenosyl-L-methionine -> H+ + N(pros)-methyl-L-histidine + S-adenosyl-L-homocysteine in the cytoplasm. hnRNP arginine N-methyltransferase (EC 2.1.1.-), encoded by G0VK15_NAUCC or G0V7Z4_NAUCC.
- S-adenosyl-L-methionine + trans-aconitate -> (2E)-3-(methoxycarbonyl)pent-2-enedioic acid + S-adenosyl-L-homocysteine in the cytoplasm. trans-aconitate 3-methyltransferase (EC 2.1.1.145), encoded by G0V5Y0_NAUCC.
- S-adenosyl-L-methionine [cytoplasm] -> S-adenosyl-L-methionine [mitochondrion]. S-adenosyl-L-methionine transport, encoded by G0VHK9_NAUCC.
- S-adenosyl-L-methionine [mitochondrion] -> S-adenosyl-L-methionine [cytoplasm]. S-adenosyl-L-methionine transport (reversible), encoded by G0VHK9_NAUCC.
- oxygen + S-adenosyl-L-methionine + zymosterol -> ergosta-5,7,22,24(28)-tetraen-3beta-ol + H+ + 2 H2O + S-adenosyl-L-homocysteine in the cytoplasm. cholestenol delta-isomerase, lumped reaction, no gene assigned.
- ergosta-5,7,22,24(28)-tetraen-3beta-ol [cytoplasm] -> ergosta-5,7,22,24(28)-tetraen-3beta-ol [endoplasmic reticulum]. ergosta-5,6,22,24,(28)-tetraen-3beta-ol transport, no gene assigned.
- ergosta-5,7,22,24(28)-tetraen-3beta-ol [endoplasmic reticulum] -> ergosta-5,7,22,24(28)-tetraen-3beta-ol [cytoplasm]. ergosta-5,6,22,24,(28)-tetraen-3beta-ol transport (reversible), no gene assigned.
- ergosta-5,7,22,24(28)-tetraen-3beta-ol [cytoplasm] -> ergosta-5,7,22,24(28)-tetraen-3beta-ol [extracellular]. ergosta-5,7,22,24(28)-tetraen-3beta-ol transport (reversible), no gene assigned.
- ergosta-5,7,22,24(28)-tetraen-3beta-ol [extracellular] -> ergosta-5,7,22,24(28)-tetraen-3beta-ol [cytoplasm]. ergosta-5,7,22,24(28)-tetraen-3beta-ol transport, no gene assigned.
- S-adenosyl-L-methionine [cytoplasm] -> S-adenosyl-L-methionine [endoplasmic reticulum membrane]. S-adenosyl-L-methionine transport, cytoplasm-ER membrane, no gene assigned.
- S-adenosyl-L-methionine [endoplasmic reticulum membrane] -> S-adenosyl-L-methionine [cytoplasm]. S-adenosyl-L-methionine transport, cytoplasm-ER membrane (reversible), no gene assigned.
- S-adenosyl-L-methionine + [cytochrome c]-L-lysine -> H+ + S-adenosyl-L-homocysteine + [cytochrome c]-N6-methyl-L-lysine in the cytoplasm. Cytochrome c lysine N-methyltransferase 1 (EC 2.1.1.59), encoded by G0VJ31_NAUCC. NOTES: added after new annotation (PR #142)
- S-adenosyl-L-methionine [cytoplasm] -> S-adenosyl-L-methionine [nucleus]. S-adenosyl-L-methionine transport, no gene assigned. NOTES: added after Gapfilling (PR #185); MNXR95809
- S-adenosyl-L-methionine [nucleus] -> S-adenosyl-L-methionine [cytoplasm]. S-adenosyl-L-methionine transport (reversible), no gene assigned. NOTES: added after Gapfilling (PR #185); MNXR95809
- S-adenosyl-L-methionine + Protein C-terminal S-farnesyl-L-cysteine + 0.00022222 prot_G0V8H0 -> S-adenosyl-L-homocysteine + Protein C-terminal S-farnesyl-L-cysteine methyl ester in the cytoplasm. S-Adenosyl-L-methionine:protein-C-terminal-S-farnesyl-L-cysteine O-methyltransferase (No1), encoded by G0V8H0_NAUCC.
- S-adenosyl-L-methionine + L-lysine-[histone] -> pmet_r_4193 in the nucleus. S-Adenosyl-L-methionine:histone-L-lysine N6-methyltransferase (arm), encoded by G0VGI5_NAUCC or G0VA57_NAUCC or G0VKC2_NAUCC or G0VA58_NAUCC.
- pmet_r_4193 [nucleus] + 0.0073099 prot_G0VGI5 [cytoplasm] -> H+ [nucleus] + S-adenosyl-L-homocysteine [nucleus] + N6-methyl-L-lysine-[histone] [nucleus]. S-Adenosyl-L-methionine:histone-L-lysine N6-methyltransferase (No1), encoded by G0VGI5_NAUCC.
- H+ + S-adenosyl-L-homocysteine + N6-methyl-L-lysine-[histone] -> pmet_r_4193_REV in the nucleus. S-Adenosyl-L-methionine:histone-L-lysine N6-methyltransferase (reversible) (arm), encoded by G0VGI5_NAUCC or G0VA57_NAUCC or G0VKC2_NAUCC or G0VA58_NAUCC.
- 0.0073099 prot_G0VGI5 [cytoplasm] + pmet_r_4193_REV [nucleus] -> S-adenosyl-L-methionine [nucleus] + L-lysine-[histone] [nucleus]. S-Adenosyl-L-methionine:histone-L-lysine N6-methyltransferase (reversible) (No1), encoded by G0VGI5_NAUCC.
- 0.0073099 prot_G0VA57 [cytoplasm] + pmet_r_4193_REV [nucleus] -> S-adenosyl-L-methionine [nucleus] + L-lysine-[histone] [nucleus]. S-Adenosyl-L-methionine:histone-L-lysine N6-methyltransferase (reversible) (No2), encoded by G0VA57_NAUCC.
- 0.0073099 prot_G0VKC2 [cytoplasm] + pmet_r_4193_REV [nucleus] -> S-adenosyl-L-methionine [nucleus] + L-lysine-[histone] [nucleus]. S-Adenosyl-L-methionine:histone-L-lysine N6-methyltransferase (reversible) (No3), encoded by G0VKC2_NAUCC.
- 0.0073099 prot_G0VA58 [cytoplasm] + pmet_r_4193_REV [nucleus] -> S-adenosyl-L-methionine [nucleus] + L-lysine-[histone] [nucleus]. S-Adenosyl-L-methionine:histone-L-lysine N6-methyltransferase (reversible) (No4), encoded by G0VA58_NAUCC.
- pmet_r_4193 [nucleus] + 0.0073099 prot_G0VA57 [cytoplasm] -> H+ [nucleus] + S-adenosyl-L-homocysteine [nucleus] + N6-methyl-L-lysine-[histone] [nucleus]. S-Adenosyl-L-methionine:histone-L-lysine N6-methyltransferase (No2), encoded by G0VA57_NAUCC.
- pmet_r_4193 [nucleus] + 0.0073099 prot_G0VKC2 [cytoplasm] -> H+ [nucleus] + S-adenosyl-L-homocysteine [nucleus] + N6-methyl-L-lysine-[histone] [nucleus]. S-Adenosyl-L-methionine:histone-L-lysine N6-methyltransferase (No3), encoded by G0VKC2_NAUCC.
- pmet_r_4193 [nucleus] + 0.0073099 prot_G0VA58 [cytoplasm] -> H+ [nucleus] + S-adenosyl-L-homocysteine [nucleus] + N6-methyl-L-lysine-[histone] [nucleus]. S-Adenosyl-L-methionine:histone-L-lysine N6-methyltransferase (No4), encoded by G0VA58_NAUCC.
- 2 S-adenosyl-L-methionine [mitochondrion] + Protein N6-(octanoyl)lysine [mitochondrion] + 2 Sulfur donor [mitochondrion] + 5.2312e-08 prot_G0VBD6 [cytoplasm] -> 2 L-methionine [mitochondrion] + Protein N6-(lipoyl)lysine [mitochondrion] + 2 5'-Deoxyadenosine [mitochondrion]. protein N6-(octanoyl)lysine:sulfur sulfurtransferase (No1), encoded by G0VBD6_NAUCC.
- L-methionine [mitochondrion] -> L-methionine [cytoplasm]. methionine transport, encoded by G0V721_NAUCC or G0V7K2_NAUCC or G0VJY7_NAUCC or G0V566_NAUCC or G0VAE4_NAUCC or NCAS0B08580 or G0V828_NAUCC.
- 2 L-methionine [mitochondrion] + Protein N6-(lipoyl)lysine [mitochondrion] + 2 5'-Deoxyadenosine [mitochondrion] + 5.2312e-08 prot_G0VBD6 [cytoplasm] -> 2 S-adenosyl-L-methionine [mitochondrion] + Protein N6-(octanoyl)lysine [mitochondrion] + 2 Sulfur donor [mitochondrion]. protein N6-(octanoyl)lysine:sulfur sulfurtransferase (reversible) (No1), encoded by G0VBD6_NAUCC.
- octanoyl-ACP [mitochondrion] + 2 S-adenosyl-L-methionine [mitochondrion] + 2 Sulfur donor [mitochondrion] + 5.2312e-08 prot_G0VBD6 [cytoplasm] -> 2 L-methionine [mitochondrion] + Lipoyl-[acp] [mitochondrion] + 2 5'-Deoxyadenosine [mitochondrion]. octanoyl-[acp]:sulfur sulfurtransferase (No1), encoded by G0VBD6_NAUCC.
- 2 L-methionine [mitochondrion] + Lipoyl-[acp] [mitochondrion] + 2 5'-Deoxyadenosine [mitochondrion] + 5.2312e-08 prot_G0VBD6 [cytoplasm] -> octanoyl-ACP [mitochondrion] + 2 S-adenosyl-L-methionine [mitochondrion] + 2 Sulfur donor [mitochondrion]. octanoyl-[acp]:sulfur sulfurtransferase (reversible) (No1), encoded by G0VBD6_NAUCC.
- octanoyl-ACP [mitochondrion] + Apoprotein [mitochondrion] + 2.0129e-05 prot_G0VCR2 [cytoplasm] -> ACP1 [mitochondrion] + Protein N6-(octanoyl)lysine [mitochondrion]. octanoyl-[acp]:protein N6-octanoyltransferase (No1), encoded by G0VCR2_NAUCC.
- ACP1 [mitochondrion] + Protein N6-(octanoyl)lysine [mitochondrion] + 2.0129e-05 prot_G0VCR2 [cytoplasm] -> octanoyl-ACP [mitochondrion] + Apoprotein [mitochondrion]. octanoyl-[acp]:protein N6-octanoyltransferase (reversible) (No1), encoded by G0VCR2_NAUCC.
- Apoprotein [mitochondrion] + Lipoyl-[acp] [mitochondrion] + 2.0129e-05 prot_G0VCR2 [cytoplasm] -> ACP1 [mitochondrion] + Protein N6-(lipoyl)lysine [mitochondrion]. lipoyl-[acp]:protein N6-lipoyltransferase (No1), encoded by G0VCR2_NAUCC.
- ACP1 [mitochondrion] + Protein N6-(lipoyl)lysine [mitochondrion] + 2.0129e-05 prot_G0VCR2 [cytoplasm] -> Apoprotein [mitochondrion] + Lipoyl-[acp] [mitochondrion]. lipoyl-[acp]:protein N6-lipoyltransferase (reversible) (No1), encoded by G0VCR2_NAUCC.
- H+ [vacuole] + Ala-Gly [vacuole] -> H+ [cytoplasm] + Ala-Gly [cytoplasm]. L-alanylglycine transport via proton antiport (reversible), no gene assigned. NOTES: added after the Biolog update (PR #149); seed:rxn12625;Ala-Gly_N Source
- H+ [cytoplasm] + Ala-Gly [cytoplasm] -> H+ [vacuole] + Ala-Gly [vacuole]. L-alanylglycine transport via proton antiport, no gene assigned. NOTES: added after the Biolog update (PR #149); seed:rxn12625;Ala-Gly_N Source
- H+ [cytoplasm] + Ala-Gly [cytoplasm] -> H+ [extracellular] + Ala-Gly [extracellular]. L-alanylglycine transport via proton antiport (reversible), encoded by G0VHB5_NAUCC or G0V5Z0_NAUCC. NOTES: added after the Biolog update (PR #149); seed:rxn12625;Ala-Gly_N Source
- H+ [extracellular] + Ala-Gly [extracellular] -> H+ [cytoplasm] + Ala-Gly [cytoplasm]. L-alanylglycine transport via proton antiport, encoded by G0VHB5_NAUCC or G0V5Z0_NAUCC. NOTES: added after the Biolog update (PR #149); seed:rxn12625;Ala-Gly_N Source
- H+ [vacuole] + Met-Ala [vacuole] -> H+ [cytoplasm] + Met-Ala [cytoplasm]. Met-Ala transport via proton symport (cytosol to vacuole) (reversible), no gene assigned. NOTES: added after the Biolog update (PR #149); Met-Ala_N Source
- H+ [cytoplasm] + Met-Ala [cytoplasm] -> H+ [vacuole] + Met-Ala [vacuole]. Met-Ala transport via proton symport (cytosol to vacuole), no gene assigned. NOTES: added after the Biolog update (PR #149); Met-Ala_N Source
- H+ [cytoplasm] + Met-Ala [cytoplasm] -> H+ [extracellular] + Met-Ala [extracellular]. Met-Ala transport via proton symport (extracellular to cytosol) (reversible), encoded by G0VHB5_NAUCC or G0V5Z0_NAUCC. NOTES: added after the Biolog update (PR #149); Met-Ala_N Source
- H+ [extracellular] + Met-Ala [extracellular] -> H+ [cytoplasm] + Met-Ala [cytoplasm]. Met-Ala transport via proton symport (extracellular to cytosol), encoded by G0VHB5_NAUCC or G0V5Z0_NAUCC. NOTES: added after the Biolog update (PR #149); Met-Ala_N Source
- 2.584e-07 prot_G0VF72 + pmet_r_0026 -> 2-oxoglutarate + L-methionine in the cytoplasm. 2-keto-4-methylthiobutyrate transamination (No2), encoded by G0VL14_NAUCC.
- pmet_r_0026 + 2.584e-07 prot_G0VA76 -> 2-oxoglutarate + L-methionine in the cytoplasm. 2-keto-4-methylthiobutyrate transamination (No3), encoded by G0VF72_NAUCC.
- H+ + 3-oxopropanoate -> acetaldehyde + CO2 in the cytoplasm. 3-oxopropanoate carboxy-lyase (EC 4.1.1.-, 4.2.1.155), no gene assigned. NOTES: metabolites observed in metabolomics data (PR #156)
- acetaldehyde [cytoplasm] -> acetaldehyde [mitochondrion]. acetaldehyde transport (reversible), no gene assigned.
- acetaldehyde [mitochondrion] -> acetaldehyde [cytoplasm]. acetaldehyde transport, no gene assigned.
- acetaldehyde [cytoplasm] -> acetaldehyde [extracellular]. acetaldehyde transport (reversible), no gene assigned.
- acetaldehyde [extracellular] -> acetaldehyde [cytoplasm]. acetaldehyde transport, no gene assigned.
- ADP + D-ribulose 5-phosphate + H+ -> ATP + D-ribulose in the cytoplasm. ATP:D-ribulose 5-phosphotransferase (EC 2.7.1.16, 2.7.1.47), encoded by NCAS0B03870. NOTES: added after Gapfilling;
- ATP + D-ribulose -> ADP + D-ribulose 5-phosphate + H+ in the cytoplasm. ATP:D-ribulose 5-phosphotransferase (reversible) (EC 2.7.1.16, 2.7.1.47), encoded by NCAS0B03870. NOTES: added after Gapfilling;
- H2O + L-glutamine -> ammonium + L-glutamate in the cytoplasm. glutaminase, encoded by NCAS0H03640.
- H+ [vacuole] + L-glutamine [cytoplasm] -> H+ [cytoplasm] + L-glutamine [vacuole]. L-glutamine transport, encoded by G0VE77_NAUCC.
- L-glutamine [cytoplasm] -> L-glutamine [nucleus]. L-glutamine transport, no gene assigned.
- L-glutamine [nucleus] -> L-glutamine [cytoplasm]. L-glutamine transport (reversible), no gene assigned.
- L-glutamine [cytoplasm] -> L-glutamine [mitochondrion]. L-glutamine transport, no gene assigned. NOTES: added after Gapfilling (PR #185); MNXR100259
- L-glutamine [mitochondrion] -> L-glutamine [cytoplasm]. L-glutamine transport (reversible), no gene assigned. NOTES: added after Gapfilling (PR #185); MNXR100259
- H+ [cytoplasm] + L-glutamine [cytoplasm] -> H+ [extracellular] + L-glutamine [extracellular]. L-glutamine transport (reversible), encoded by G0V721_NAUCC or G0V7K2_NAUCC or G0VJY7_NAUCC or G0VE16_NAUCC or G0V566_NAUCC or G0VAE4_NAUCC or NCAS0B08580 or G0V828_NAUCC.
- H+ [extracellular] + L-glutamine [extracellular] -> H+ [cytoplasm] + L-glutamine [cytoplasm]. L-glutamine transport, encoded by G0V721_NAUCC or G0V7K2_NAUCC or G0VJY7_NAUCC or G0VE16_NAUCC or G0V566_NAUCC or G0VAE4_NAUCC or NCAS0B08580 or G0V828_NAUCC.
- ATP [mitochondrion] + H2O [mitochondrion] + L-glutamyl-tRNA(Gln) [mitochondrion] + L-glutamine [mitochondrion] + 4.3403e-05 prot_G0VFQ7 [cytoplasm] -> ADP [mitochondrion] + 2 H+ [mitochondrion] + L-glutamate [mitochondrion] + phosphate [mitochondrion] + Gln-tRNA(Gln) [mitochondrion]. Glutamyl-tRNA(Gln) amidotransferase subunit B, mitochondrial (Glu-AdT subunit B) (EC 6.3.5.-) (Cytochrome c oxidase assembly factor PET112) (No1), encoded by G0VFQ7_NAUCC.
- citrate -> pmet_r_4262 in the mitochondrion. citrate hydroxymutase (arm), encoded by G0V6Q4_NAUCC or G0VG80_NAUCC.
- 1.382e-10 prot_G0V6Q4 [cytoplasm] + pmet_r_4262 [mitochondrion] -> isocitrate [mitochondrion]. citrate hydroxymutase (No1), encoded by G0V6Q4_NAUCC.
- isocitrate -> pmet_r_4262_REV in the mitochondrion. citrate hydroxymutase (reversible) (arm), encoded by G0V6Q4_NAUCC or G0VG80_NAUCC.
- 1.382e-10 prot_G0V6Q4 [cytoplasm] + pmet_r_4262_REV [mitochondrion] -> citrate [mitochondrion]. citrate hydroxymutase (reversible) (No1), encoded by G0V6Q4_NAUCC.
- 1.382e-10 prot_G0VG80 [cytoplasm] + pmet_r_4262_REV [mitochondrion] -> citrate [mitochondrion]. citrate hydroxymutase (reversible) (No2), encoded by G0VG80_NAUCC.
- 1.382e-10 prot_G0VG80 [cytoplasm] + pmet_r_4262 [mitochondrion] -> isocitrate [mitochondrion]. citrate hydroxymutase (No2), encoded by G0VG80_NAUCC.
- citrate [cytoplasm] -> citrate [extracellular]. citrate transport (reversible), no gene assigned.
- citrate [extracellular] -> citrate [cytoplasm]. citrate transport, no gene assigned.
- H+ [cytoplasm] + 2-aminobutanoate [cytoplasm] -> H+ [extracellular] + 2-aminobutanoate [extracellular]. 2-aminobutyrate transport (reversible), no gene assigned. NOTES: added after the Biolog update (PR #149); 2-aminobutanoate_N Source
- H+ [extracellular] + 2-aminobutanoate [extracellular] -> H+ [cytoplasm] + 2-aminobutanoate [cytoplasm]. 2-aminobutyrate transport, no gene assigned. NOTES: added after the Biolog update (PR #149); 2-aminobutanoate_N Source
- H+ + NADPH + pyridoxal -> NADP(+) + pyridoxine in the cytoplasm. Pyridoxine:NADP+ 4-oxidoreductase (reversible) (EC 1.1.1.65), encoded by NCAS0G03040 or NCAS0A11670. NOTES: added after new annotation (PR #142)
- NADP(+) + (R)-2,3-dihydroxy-3-methylbutanoate -> H+ + NADPH + 3-hydroxy-3-methyl-2-oxobutanoate in the cytoplasm. (R)-2,3-Dihydroxy-3-methylbutanoate:NADP+ oxidoreductase (isomerizing) (EC 1.1.1.86), no gene assigned. NOTES: metabolites observed in metabolomics data (PR #156)
- H+ + NADPH + 3-hydroxy-3-methyl-2-oxobutanoate -> NADP(+) + (R)-2,3-dihydroxy-3-methylbutanoate in the cytoplasm. (R)-2,3-Dihydroxy-3-methylbutanoate:NADP+ oxidoreductase (isomerizing) (reversible) (EC 1.1.1.86), no gene assigned. NOTES: metabolites observed in metabolomics data (PR #156)
- NADP(+) + (R)-2,3-dihydroxy-3-methylbutanoate -> H+ + NADPH + (2S)-2-acetolactate in the cytoplasm. (R)-2,3-dihydroxy-3-methylbutanoate:NADP+ oxidoreductase (isomerizing) (EC 1.1.1.383, 1.1.1.86), no gene assigned. NOTES: metabolites observed in metabolomics data (PR #156)
- H+ [cytoplasm] + 2 iron(2+) [cytoplasm] + NADP(+) [cytoplasm] -> NADPH [cytoplasm] + 2 iron(3+) [extracellular]. Fe(II):NADP+ oxidoreductase (reversible) (EC 1.16.1.7), encoded by G0VDV5_NAUCC or G0V5X2_NAUCC. NOTES: added after new annotation (PR #142)
- NADPH [cytoplasm] + 2 iron(3+) [extracellular] -> H+ [cytoplasm] + 2 iron(2+) [cytoplasm] + NADP(+) [cytoplasm]. Fe(II):NADP+ oxidoreductase (EC 1.16.1.7), encoded by G0VDV5_NAUCC or G0V5X2_NAUCC. NOTES: added after new annotation (PR #142)
- iron(2+) [cytoplasm] -> iron(2+) [mitochondrion]. iron (II) transport, encoded by NCAS0A09800 or G0VAG0_NAUCC.
- 4 H+ + 4 iron(2+) + oxygen -> 2 H2O + 4 iron(3+) in the mitochondrion. Fe(II):oxygen oxidoreductase; Fe2+:oxygen oxidoreductase (EC 1.16.3.1), encoded by G0V9S9_NAUCC. NOTES: added after new annotation (PR #142)
- 2 H2O + 4 iron(3+) -> 4 H+ + 4 iron(2+) + oxygen in the mitochondrion. Fe(II):oxygen oxidoreductase; Fe2+:oxygen oxidoreductase (reversible) (EC 1.16.3.1), encoded by G0V9S9_NAUCC. NOTES: added after new annotation (PR #142)
- H+ [cytoplasm] + 2 iron(2+) [cytoplasm] + NADP(+) [cytoplasm] -> NADPH [cytoplasm] + 2 iron(3+) [vacuole]. Fe(II):NADP+ oxidoreductase (reversible) (EC 1.16.1.7), encoded by G0VDM4_NAUCC. NOTES: added after new annotation (PR #142)
- NADPH [cytoplasm] + 2 iron(3+) [vacuole] -> H+ [cytoplasm] + 2 iron(2+) [cytoplasm] + NADP(+) [cytoplasm]. Fe(II):NADP+ oxidoreductase (EC 1.16.1.7), encoded by G0VDM4_NAUCC. NOTES: added after new annotation (PR #142)
- NADP(+) + xylitol -> H+ + NADPH + L-xylulose in the cytoplasm. Xylitol:NADP+ 4-oxidoreductase (L-xylulose-forming) (reversible) (EC 1.1.1.10), no gene assigned. NOTES: added after the Biolog update (PR #149); rhea:17025;D-arabinose_C Source
- H+ + NADPH + L-xylulose -> NADP(+) + xylitol in the cytoplasm. Xylitol:NADP+ 4-oxidoreductase (L-xylulose-forming) (EC 1.1.1.10), no gene assigned. NOTES: added after the Biolog update (PR #149); rhea:17025;D-arabinose_C Source
- xylitol [cytoplasm] -> xylitol [extracellular]. xylitol transport (reversible), encoded by NCAS0H01880 or NCAS0E00160 or NCAS0I03210 or NCAS0F00120 or NCAS0H03600 or G0VJ21_NAUCC or NCAS0J00120 or NCAS0J00170 or G0V5X0_NAUCC or NCAS0I03210 or NCAS0C05890 or NCAS0E03210 or NCAS0A08630 or NCAS0I03160 or NCAS0C02990 or NCAS0I03210.
- xylitol [extracellular] -> xylitol [cytoplasm]. xylitol transport, encoded by NCAS0H01880 or NCAS0E00160 or NCAS0I03210 or NCAS0F00120 or NCAS0H03600 or G0VJ21_NAUCC or NCAS0J00120 or NCAS0J00170 or G0V5X0_NAUCC or NCAS0I03210 or NCAS0C05890 or NCAS0E03210 or NCAS0A08630 or NCAS0I03160 or NCAS0C02990 or NCAS0I03210.
- H+ [cytoplasm] + pyridoxine [cytoplasm] -> H+ [extracellular] + pyridoxine [extracellular]. pyridoxine symport (reversible), encoded by G0V9M2_NAUCC.
- H+ [extracellular] + pyridoxine [extracellular] -> H+ [cytoplasm] + pyridoxine [cytoplasm]. pyridoxine symport, encoded by G0V9M2_NAUCC.
- 4-hydroxybenzoyl-CoA + H2O -> 4-hydroxybenzoate + CoA + H+ in the mitochondrion. 4-hydroxybenzoate formation, no gene assigned.
- 4-hydroxybenzoate [mitochondrion] -> 4-hydroxybenzoate [cytoplasm]. 4-hydroxybenzoate transport (reversible), no gene assigned.
- 4-hydroxybenzoate [cytoplasm] -> 4-hydroxybenzoate [mitochondrion]. 4-hydroxybenzoate transport, no gene assigned.
- CoA + H2O -> adenosine 3',5'-bismonophosphate + 2 H+ + pantetheine 4'-phosphate in the mitochondrion. acyl carrier protein synthase (EC 2.7.8.7), encoded by G0VCE4_NAUCC.
- ATP + H+ + pantetheine 4'-phosphate -> 3'-dephospho-CoA + diphosphate in the mitochondrion. panthetheine-phosphate adenylyltransferase, no gene assigned.
- pantetheine 4'-phosphate [mitochondrion] -> pantetheine 4'-phosphate [cytoplasm]. panthetheine 4'-phosphate transport (reversible), no gene assigned.
- pantetheine 4'-phosphate [cytoplasm] -> pantetheine 4'-phosphate [mitochondrion]. panthetheine 4'-phosphate transport, no gene assigned.
- CoA + L-2-amino-3-oxobutanoate -> acetyl-CoA + L-glycine in the cytoplasm. glycine C-acetyltransferase, no gene assigned.
- heme o + NADH + oxygen -> H2O + heme a + NAD in the mitochondrion. heme O monooxygenase (EC 1.18.1.6), encoded by G0V9N5_NAUCC.
- heme a [mitochondrion] -> heme a [cytoplasm]. heme a transport, no gene assigned.
- heme a [cytoplasm] -> heme a [mitochondrion]. heme a transport (reversible), no gene assigned.
- (S)-lactaldehyde + H2O + NAD -> (S)-lactate + 2 H+ + NADH in the cytoplasm. lactaldehyde dehydrogenase, encoded by NCAS0D03480 or Naumovozyma_castellii@Seq_1452 or NCAS0A03090 or NCAS0C05270 or NCAS0G03820 or NCAS0D02420 or NCAS0H00790 or NCAS0A03400 or NCAS0D04850 or NCAS0A07210 or NCAS0C05980.
- H+ [cytoplasm] + NADH [cytoplasm] + ubiquinone-6 [mitochondrion] -> NAD [cytoplasm] + ubiquinol-6 [mitochondrion]. NADH dehydrogenase, cytosolic/mitochondrial (EC 1.6.5.9), encoded by G0VDQ7_NAUCC or NCAS0A03930.
- H+ + NADH + ubiquinone-6 -> NAD + ubiquinol-6 in the mitochondrion. NADH:ubiquinone oxidoreductase (EC 1.6.5.9), encoded by G0VAY5_NAUCC.
- H2O + UDP -> H+ + phosphate + UMP in the Golgi. nucleoside diphosphatase (EC 3.6.1.42), encoded by G0VHJ7_NAUCC.
- UMP [Golgi] -> UMP [cytoplasm]. UMP transport (reversible), no gene assigned. NOTES: added after Gapfilling (PR #185); MNXR105127
- UMP [cytoplasm] -> UMP [nucleus]. UMP transport, no gene assigned.
- UMP [nucleus] -> UMP [cytoplasm]. UMP transport (reversible), no gene assigned.
- 0.0445348 AMP + 0.0432762 CMP + 0.0445348 GMP + 0.0579921 UMP -> RNA in the cytoplasm. RNA pseudoreaction, no gene assigned.
- UMP [cytoplasm] -> UMP [Golgi]. UMP transport, no gene assigned. NOTES: added after Gapfilling (PR #185); MNXR105127
- UMP [cytoplasm] -> UMP [endoplasmic reticulum]. UMP transport, no gene assigned. NOTES: added after Gapfilling (PR #185); MNXR105127
- N-Acetyl-D-glucosaminyldiphosphodolichol + UMP -> dolichyl phosphate + UDP-N-acetyl-alpha-D-glucosamine in the endoplasmic reticulum. UDP-N-acetyl-D-glucosamine:dolichyl-phosphate N-acetyl-D-glucosamine phosphotransferase (reversible) (EC 2.7.8.15), encoded by G0VIV4_NAUCC. NOTES: added after new annotation (PR #142)
- dolichyl phosphate + UDP-N-acetyl-alpha-D-glucosamine -> N-Acetyl-D-glucosaminyldiphosphodolichol + UMP in the endoplasmic reticulum. UDP-N-acetyl-D-glucosamine:dolichyl-phosphate N-acetyl-D-glucosamine phosphotransferase (EC 2.7.8.15), encoded by G0VIV4_NAUCC. NOTES: added after new annotation (PR #142)
- UDP-N-acetyl-alpha-D-glucosamine [endoplasmic reticulum] + N-Acetyl-D-glucosaminyldiphosphodolichol [endoplasmic reticulum] + 5.848e-07 prot_G0V833 [cytoplasm] + 5.848e-07 prot_G0VDJ6 [cytoplasm] -> H+ [endoplasmic reticulum] + UDP [endoplasmic reticulum] + N,N'-Chitobiosyldiphosphodolichol [endoplasmic reticulum]. UDP-N-acetylglucosamine transferase subunit ALG14 (Asparagine-linked glycosylation protein 14) (No1), encoded by G0V833_NAUCC and G0VDJ6_NAUCC.
- H+ [endoplasmic reticulum] + UDP [endoplasmic reticulum] + N,N'-Chitobiosyldiphosphodolichol [endoplasmic reticulum] + 0.00018519 prot_G0V833 [cytoplasm] + 0.00018519 prot_G0VDJ6 [cytoplasm] -> UDP-N-acetyl-alpha-D-glucosamine [endoplasmic reticulum] + N-Acetyl-D-glucosaminyldiphosphodolichol [endoplasmic reticulum]. UDP-N-acetylglucosamine transferase subunit ALG14 (Asparagine-linked glycosylation protein 14) (reversible) (No1), encoded by G0V833_NAUCC and G0VDJ6_NAUCC.
- UDP-N-acetyl-alpha-D-glucosamine + 1-phosphatidyl-1D-myo-inositol -> H+ + UDP + G00143 in the endoplasmic reticulum. Phosphatidylinositol N-acetylglucosaminyltransferase subunit GPI19 (GPI-GlcNAc transferase complex subunit GPI19) (GPI-GnT subunit GPI19) (EC 2.4.1.198), encoded by G0VGI2_NAUCC and G0V753_NAUCC and G0VCI8_NAUCC and G0VC98_NAUCC. NOTES: added after new annotation (PR #142)
- H+ + UDP + G00143 -> UDP-N-acetyl-alpha-D-glucosamine + 1-phosphatidyl-1D-myo-inositol in the endoplasmic reticulum. Phosphatidylinositol N-acetylglucosaminyltransferase subunit GPI19 (GPI-GlcNAc transferase complex subunit GPI19) (GPI-GnT subunit GPI19) (EC 2.4.1.198) (reversible), encoded by G0VGI2_NAUCC and G0V753_NAUCC and G0VCI8_NAUCC and G0VC98_NAUCC. NOTES: added after new annotation (PR #142)
- UMP [endoplasmic reticulum] -> UMP [cytoplasm]. UMP transport (reversible), no gene assigned. NOTES: added after Gapfilling (PR #185); MNXR105127
- UMP [cytoplasm] -> UMP [extracellular]. UMP transport (reversible), no gene assigned. NOTES: added after the Biolog update (PR #149); rhea:27926;UMP_P Source
- UMP [extracellular] -> UMP [cytoplasm]. UMP transport, no gene assigned. NOTES: added after the Biolog update (PR #149); rhea:27926;UMP_P Source
- dolichyl phosphate + UDP-D-glucose -> UDP + Dolichyl beta-D-glucosyl phosphate in the endoplasmic reticulum. UDPglucose:dolichyl-phosphate beta-D-glucosyltransferase (EC 2.4.1.117), encoded by G0VHY2_NAUCC. NOTES: added after new annotation (PR #142)
- Dolichyl beta-D-glucosyl phosphate + G10599 -> dolichyl phosphate + H+ + G00008 in the endoplasmic reticulum. dolichyl beta-D-glucosyl phosphate:D-Glc-alpha-(1->3)-D-Glc-alpha-(1->3)-D-Man-alpha-(1->2)-D-Man-alpha-(1->2)-D-Man-alpha-(1->3)-[D-Man-alpha-(1->2)-D-Man-alpha-(1->3)-[D-Man-alpha-(1->2)-D-Man-alpha-(1->6)]-D-Man-alpha-(1->6)]-D-Man-beta-(1->4)-D-GlcNAc-beta-(1->4)-D-GlcNAc-diphosphodolichol alpha-1,2-glucosyltransferase (EC 2.4.1.256), encoded by G0VGC8_NAUCC. NOTES: added after new annotation (PR #142)
- dolichyl phosphate [endoplasmic reticulum] -> dolichyl phosphate [cytoplasm]. dolichol phosphate transport (reversible), no gene assigned.
- dolichyl phosphate [cytoplasm] -> dolichyl phosphate [endoplasmic reticulum]. dolichol phosphate transport, no gene assigned.
- dolichyl phosphate + phosphate -> H2O + Dolichyl diphosphate in the endoplasmic reticulum. Dolichyl-diphosphate phosphohydrolase (reversible) (EC 3.6.1.43), encoded by G0V5N0_NAUCC. NOTES: added after new annotation (PR #142)
- H2O + Dolichyl diphosphate -> dolichyl phosphate + phosphate in the endoplasmic reticulum. Dolichyl-diphosphate phosphohydrolase (EC 3.6.1.43), encoded by G0V5N0_NAUCC. NOTES: added after new annotation (PR #142)
- dolichyl phosphate + H+ + G00008 -> Dolichyl beta-D-glucosyl phosphate + G10599 in the endoplasmic reticulum. dolichyl beta-D-glucosyl phosphate:D-Glc-alpha-(1->3)-D-Glc-alpha-(1->3)-D-Man-alpha-(1->2)-D-Man-alpha-(1->2)-D-Man-alpha-(1->3)-[D-Man-alpha-(1->2)-D-Man-alpha-(1->3)-[D-Man-alpha-(1->2)-D-Man-alpha-(1->6)]-D-Man-alpha-(1->6)]-D-Man-beta-(1->4)-D-GlcNAc-beta-(1->4)-D-GlcNAc-diphosphodolichol alpha-1,2-glucosyltransferase (reversible) (EC 2.4.1.256), encoded by G0VGC8_NAUCC. NOTES: added after new annotation (PR #142)
- UDP + Dolichyl beta-D-glucosyl phosphate -> dolichyl phosphate + UDP-D-glucose in the endoplasmic reticulum. UDPglucose:dolichyl-phosphate beta-D-glucosyltransferase (reversible) (EC 2.4.1.117), encoded by G0VHY2_NAUCC. NOTES: added after new annotation (PR #142)
- dolichyl phosphate + H+ + G00140 -> dolichyl D-mannosyl phosphate + G00149 in the endoplasmic reticulum. GPI mannosyltransferase 4 (EC 2.4.1.-) (GPI mannosyltransferase IV) (GPI-MT-IV) (reversible), encoded by G0VJ67_NAUCC. NOTES: added after new annotation (PR #142)
- dolichyl D-mannosyl phosphate + G00149 -> dolichyl phosphate + H+ + G00140 in the endoplasmic reticulum. GPI mannosyltransferase 4 (EC 2.4.1.-) (GPI mannosyltransferase IV) (GPI-MT-IV), encoded by G0VJ67_NAUCC. NOTES: added after new annotation (PR #142)
- dolichyl phosphate [endoplasmic reticulum] + H+ [endoplasmic reticulum] + G10596 [endoplasmic reticulum] + 5.848e-07 prot_G0VHZ7 [cytoplasm] -> dolichyl D-mannosyl phosphate [endoplasmic reticulum] + G10595 [endoplasmic reticulum]. Alpha-1,2-mannosyltransferase ALG9 (EC 2.4.1.259) (EC 2.4.1.261) (Asparagine-linked glycosylation protein 9) (Dol-P-Man:Man(6)GlcNAc(2)-PP-Dol alpha-1,2-mannosyltransferase) (Dol-P-Man:Man(8)GlcNAc(2)-PP-Dol alpha-1,2-mannosyltransferase) (reversible) (No1), encoded by G0VHZ7_NAUCC.